L-phenylalanine degradation in Nocardioides marmotae

Class: Amino-acid degradation. Proteins placed by automatic annotation (unreviewed entries).

Other members. Genes: GGQ22_01690 (A0A6I3J0P5)
